Protein biosynthesis > translation initiation > Pre-Initiation Complex (PIC) module > eIF3 mRNA-to-PIC binding complex > component eIF3a
Erigeron canadensis, MapMan bin assignment (PLAZA 5.0)

Identifier: 17.4.1.3.1
Parent bin: Protein biosynthesis > translation initiation > Pre-Initiation Complex (PIC) module > eIF3 mRNA-to-PIC binding complex

Genes assigned to this bin (3):
- ECA234G4518
- ECA240G3079
- ECA247G1225
